Organism: Kerstersia gyiorum SWMUKG01, genome GCF_004551665.1 (Betaproteobacteria); 17 of 20 orthologous groups of one pathway present.

- PurF, Glutamine phosphoribosylpyrophosphate amidotransferase (COG0034; EC 2.4.2.14): EHF36_RS08770 (WP_134838431.1, 504 aa)
- PurD, Phosphoribosylamine-glycine ligase (COG0151; EC 6.3.4.13): EHF36_RS04995 (WP_068374157.1, 431 aa)
- PurN, Folate-dependent phosphoribosylglycinamide formyltransferase (COG0299; EC 2.1.2.2): EHF36_RS07630 (WP_068369234.1, 215 aa)
- PurT, Formate-dependent phosphoribosylglycinamide formyltransferase (COG0027; EC 2.1.2.-): EHF36_RS01475 (WP_068371418.1, 405 aa)
- PurU, Formyltetrahydrofolate hydrolase (COG0788; EC 3.5.1.10): EHF36_RS02790 (WP_068374320.1, 284 aa)
- PurL1, Phosphoribosylformylglycinamidine (FGAM) synthase, synthetase domain (COG0046; EC 6.3.5.3): EHF36_RS06780 (WP_205704148.1, 1357 aa)
- PurL2, Phosphoribosylformylglycinamidine (FGAM) synthase, glutamine amidotransferase domain (COG0047; EC 6.3.5.3): EHF36_RS06780 (WP_205704148.1, 1357 aa)
- PurM, Phosphoribosylaminoimidazole (AIR) synthetase (COG0150; EC 6.3.3.1): EHF36_RS06410 (WP_130486882.1, 349 aa)
- PurK, Phosphoribosylaminoimidazole carboxylase (NCAIR synthetase) (COG0026; EC 6.3.4.18): EHF36_RS02770 (WP_130487695.1, 398 aa)
- PurE, Phosphoribosylcarboxyaminoimidazole (NCAIR) mutase (COG0041; EC 5.4.99.18): EHF36_RS02765 (WP_068374522.1, 174 aa)
- PurC, Phosphoribosylaminoimidazole-succinocarboxamide (SAICAR) synthase (COG0152; EC 6.3.2.6): EHF36_RS02760 (WP_068374337.1, 294 aa)
- PurB, Adenylosuccinate lyase (COG0015; EC 4.3.2.2): EHF36_RS05080 (WP_134838199.1, 458 aa)
- PurH, Phosphoribosylaminoimidazolecarboxamide formyltransferase (AICAR transformylase) (COG0138; EC 2.1.2.3): EHF36_RS03630 (WP_134838094.1, 530 aa)
- PurA, Adenylosuccinate synthase (COG0104; EC 6.3.4.4): EHF36_RS10560 (WP_068370681.1, 431 aa)
- GuaB, IMP dehydrogenase/GMP reductase (COG0516; EC 1.1.1.205): EHF36_RS05975 (WP_068368868.1, 486 aa)
- GuaA1, GMP synthase, glutamine amidotransferase domain (COG0518; EC 6.3.5.2): EHF36_RS02700 (WP_134838046.1, 241 aa), EHF36_RS05980 (WP_134838258.1, 530 aa), EHF36_RS14855 (WP_134838845.1, 239 aa)
- GuaA2, GMP synthase, PP-ATPase domain/subunit (COG0519; EC 6.3.5.2): EHF36_RS05980 (WP_134838258.1, 530 aa)
Not found in this genome: PurS (COG1828), PurP (COG1759), PurO (COG3363)

Pathway or system: Purine biosynthesis.
